Transport, extracellular in Clostridium tepidiprofundi DSM 19306
Subsystem of EMBL GEMs Clostridium tepidiprofundi DSM 19306, a genome-scale metabolic model of Clostridium tepidiprofundi DSM 19306. It holds 26 reactions and 13 genes.
The model file names no subsystems; reactions are grouped by the subsystem or pathway that their identifiers have in BiGG, VMH, KEGG or MetaCyc, so a group may be only a fragment of its pathway.

reaction | equation | compartment | EC | gene rule | PMID
ACACt2: Acetoacetate transport via proton symport | Acetoacetate [extracellular space] + H+ [extracellular space] ⇌ Acetoacetate [cytosol] + H+ [cytosol] | several | - | WP_066825796.1 | -
ACALDt: Acetaldehyde reversible transport | Acetaldehyde [extracellular space] ⇌ Acetaldehyde [cytosol] | several | - | none (spontaneous) | -
ALAt4: Alanine-Sodium symporter | L-Alanine [extracellular space] + Sodium [extracellular space] → L-Alanine [cytosol] + Sodium [cytosol] | several | - | WP_066824892.1 | -
ARAB_Dt: D arabinose reversible transport | D Arabinose [extracellular space] ⇌ D Arabinose [cytosol] | several | - | - | -
ARGt2r: L arganine reversible transport via proton symport | L-Arginine [extracellular space] + H+ [extracellular space] → L-Arginine [cytosol] + H+ [cytosol] | several | - | WP_066824839.1 | -
BUTt2r: Butyrate transport via proton symport, reversible | Butyrate (n-C4:0) [extracellular space] + H+ [extracellular space] ⇌ Butyrate (n-C4:0) [cytosol] + H+ [cytosol] | several | - | WP_066825796.1 | -
BZt: Benzoate transport (diffusion) | Benzoate [extracellular space] ⇌ Benzoate [cytosol] | several | - | none (spontaneous) | -
CADVt: Lysine/Cadaverine antiporter | 1,5-Diaminopentane [cytosol] + H+ [extracellular space] + L-Lysine [extracellular space] → H+ [cytosol] + L-Lysine [cytosol] + 1,5-Diaminopentane [extracellular space] | several | - | - | -
CO2t: CO2 transporter via diffusion | CO2 [extracellular space] ⇌ CO2 [cytosol] | several | - | none (spontaneous) | -
DRIBabc: Deoxyribose transport via ABC system | ATP [cytosol] + H2O [cytosol] + Deoxyribose [extracellular space] → ADP [cytosol] + H+ [cytosol] + Phosphate [cytosol] + Deoxyribose [cytosol] | several | - | - | -
ETHAt: Ethanolamine transport via diffusion  extracellular | Ethanolamine [extracellular space] ⇌ Ethanolamine [cytosol] | several | - | - | -
GLYALDt: Glyceraldehyde facilitated diffusion | D-Glyceraldehyde [extracellular space] ⇌ D-Glyceraldehyde [cytosol] | several | - | - | -
GUAt2r: Guanine reversible transport via proton symport | Guanine [extracellular space] + H+ [extracellular space] → Guanine [cytosol] + H+ [cytosol] | several | - | WP_066821490.1 | -
H2Ot: H2O transport via diffusion | H2O [extracellular space] ⇌ H2O [cytosol] | several | - | none (spontaneous) | -
H2St | Hydrogen sulfide [extracellular space] ⇌ Hydrogen sulfide [cytosol] | several | - | none (spontaneous) | -
HXANt2r: Hypoxanthine reversible transport via proton symport | H+ [extracellular space] + Hypoxanthine [extracellular space] → H+ [cytosol] + Hypoxanthine [cytosol] | several | - | WP_066821490.1 | -
Kt2r: Potassium reversible transport  via proton symport | H+ [extracellular space] + Potassium [extracellular space] → H+ [cytosol] + Potassium [cytosol] | several | - | WP_066821929.1 or (WP_066821929.1 and WP_066821931.1) | -
NAt3_1: Sodium proton antiporter  HNA is 11 | Sodium [cytosol] + H+ [extracellular space] → H+ [cytosol] + Sodium [extracellular space] | several | - | WP_066820725.1 or WP_066820727.1 or WP_066820730.1 or WP_066827564.1 or WP_084364476.1 or WP_084364478.1 | -
NH4t: Ammonia reversible transport | Ammonium [extracellular space] ⇌ Ammonium [cytosol] | several | - | none (spontaneous) | -
NOt: NO transport (diffusion) | Nitric oxide [extracellular space] ⇌ Nitric oxide [cytosol] | several | - | - | -
O2t: O2 transport  diffusion | O2 [extracellular space] ⇌ O2 [cytosol] | several | - | none (spontaneous) | -
SERt4: L-serine via sodium symport | Sodium [extracellular space] + L-Serine [extracellular space] → Sodium [cytosol] + L-Serine [cytosol] | several | - | WP_066824783.1 | -
SPMDt3: Spermidine transport out via proton antiport | Spermidine [cytosol] + H+ [extracellular space] → H+ [cytosol] + Spermidine [extracellular space] | several | - | - | -
THRt4: L-threonine  via sodium symport | Sodium [extracellular space] + L-Threonine [extracellular space] → Sodium [cytosol] + L-Threonine [cytosol] | several | - | WP_066824783.1 | -
UREAt: Urea transport via facilitate diffusion | Urea [extracellular space] ⇌ Urea [cytosol] | several | - | - | -
XANt: Xanthine reversible transport | Xanthine [extracellular space] ⇌ Xanthine [cytosol] | several | - | - | -

Genes: WP_066825796.1, WP_066824892.1, WP_066824839.1, WP_066821490.1, WP_066821929.1, WP_066821931.1, WP_066820725.1, WP_066820727.1, WP_066820730.1, WP_066827564.1, WP_084364476.1, WP_084364478.1, WP_066824783.1